Arginine and proline metabolism in Bacillus hominis
Subsystem of 2817478.3 (emmamglass/ProbioticsAndWomensHealth), a genome-scale metabolic model of Bacillus hominis. It holds 44 reactions and 95 genes.
The model file names no subsystems; reactions are grouped by the subsystem or pathway that their identifiers have in BiGG, VMH, KEGG or MetaCyc, so a group may be only a fragment of its pathway.
Gene identifiers with a prefix, such as srw:TUE45_01401, appear to be sequence matches in KEGG and can belong to other species.

reaction | equation | compartment | EC | gene rule | PMID
rxn30397_c: HPROa | trans-4-Hydroxy-L-proline + NAD <-> 3-Hydroxy-L-1-pyrroline-5-carboxylate + NADH + 2 H+ | cytosol | 1.5.1.2 | srw:TUE45_01401 or bmyo:BG05_1884 or bli:BL03773 or bty:Btoyo_2899 or bwe:BcerKBAB4_2791 | -
rxn30398_c: L-hydroxyproline dehydrogenase (NADP) | NADP + trans-4-Hydroxy-L-proline <-> NADPH + 2 H+ + 3-Hydroxy-L-1-pyrroline-5-carboxylate | cytosol | 1.5.1.2 | srw:TUE45_01401 or bmyo:BG05_1884 or bli:BL03773 or bty:Btoyo_2899 or bwe:BcerKBAB4_2791 | -
rxn03426_c: D-Aspartate:2-oxoglutarate aminotransferase | D-Aspartate + 4-Hydroxy-2-oxoglutarate <-> 4-Hydroxy-L-glutamate + Oxaloacetate | cytosol | 2.6.1.21 | bmyo:BG05_3779 or bwe:BcerKBAB4_5026 | -
rxn03424_c: L-erythro-4-Hydroxyglutamate:NAD+ oxidoreductase | NADH + 2 H+ + 4-Hydroxy-L-glutamate <-> L-4-Hydroxyglutamatesemialdehyde + H2O + NAD | cytosol | 1.5.1.12, 1.5.99.8 | bmyo:BG05_159 or let:O77CONTIG1_03057 | -
rxn28377_c: N-acetyl-L-citrulline amidohydrolase | N-Acetyl-L-citrulline + H2O <-> Citrulline + Acetate | cytosol | 3.5.1.16 | bfx:BC359_07870 or lagg:B0E33_04950 or bww:bwei_2748 | -
rxn30596_c: 2-N-acetyl-L-ornithine amidohydrolase | N-Acetylornithine + H2O <-> Ornithine + Acetate | cytosol | 3.5.1.14, 3.5.1.16 | bfx:BC359_07870 or lagg:B0E33_04950 or bww:bwei_2748 | -
rxn33315_c: L-Ornithine:2-oxo-acid aminotransferase | 2-Oxoglutarate + Ornithine <-> L-Glutamate + L-Glutamate5-semialdehyde | cytosol | 2.6.1.13 | bwe:BcerKBAB4_1053 | -
rxn33610_c: Amino-Acid N-Acetyltransferase | Acetyl-CoA + L-Glutamate -> CoA + H+ + N-Acetyl-L-glutamate | cytosol | 2.3.1.1 | pef:A7E78_06675 or ccb:Clocel_0297 or pow:IJ21_18680 or vhr:AL538_02755 or cek:D0B88_02045 or btr:BT_2647 or mhaz:BHR79_05005 or salb:XNR_3480 or grc:GI584_01960 or ade:Adeh_1022 or cthd:CDO33_12115 or bww:bwei_0818 or btc:CT43_CH0801 | -
rxn30332_c: ACETYLGLUTKIN-RXN | N-Acetyl-L-glutamate + ATP <-> n-acetylglutamyl-phosphate + ADP | cytosol | 2.7.2.8 | bmyo:BG05_1890 | -
rxn30339_c: N-Acetyl-G-Glutamyl-Phosphate Reductase, Irreversible, Mitochondrial | NADPH + H+ + n-acetylglutamyl-phosphate <-> 2-Acetamido-5-oxopentanoate + NADP + Phosphate | cytosol | 1.2.1.38 | btm:MC28_3424 | -
rxn30089_c: 2-N-acetyl-L-ornithine:2-oxoglutarate 5-aminotransferase | 2-Oxoglutarate + N-Acetylornithine <-> L-Glutamate + 2-Acetamido-5-oxopentanoate | cytosol | 2.6.1.11 | bww:bwei_0820 or bty:Btoyo_0301 | -
rxn33820_c: L-Glutamate 5-semialdehyde:NAD+ oxidoreductase | H2O + NAD + L-Glutamate5-semialdehyde <-> NADH + L-Glutamate + 2 H+ | cytosol | 1.2.1.88, 1.5.1.12 | bmyo:BG05_159 or let:O77CONTIG1_03057 | -
rxn00856_c: putrescine:2-oxoglutarate aminotransferase | 2-Oxoglutarate + Putrescine <-> L-Glutamate + 4-Aminobutanal | cytosol | 2.6.1.29, 2.6.1.82 | bwe:BcerKBAB4_1277 or bww:bwei_3644 | -
rxn32253_c: L-erythro-4-Hydroxyglutamate:2-oxoglutarate aminotransferase | (2S,4R)-2-amino-4-hydroxypentanedioate + 2-Oxoglutarate <-> (2R)-2-hydroxy-4-oxopentanedioate + L-Glutamate | cytosol | 2.6.1.1, 2.6.1.23 | bwe:BcerKBAB4_1470 | -
rxn38121_c: 2-N-acetyl-L-ornithine:L-glutamate N-acetyltransferase | L-Glutamate + N-Acetylornithine <-> Ornithine + N-Acetyl-L-glutamate | cytosol | 2.3.1.35 | bww:bwei_0818 | -
rxn31977_c: Ornithine Decarboxylase | Ornithine + H+ -> CO2 + Putrescine | cytosol | 4.1.1.17 | nsh:GXM_10276 | -
rxn00855_c: Acetyl-Coa:Putrescine N-Acetyltransferase | Putrescine + Acetyl-CoA -> N-Acetylputrescine + CoA + H+ | cytosol | 2.3.1.57 | marr:BKP56_11785 or sbx:CA265_07995 or hdl:HALDL1_16270 or kpf:IX53_01195 or obj:EIO64_16160 or tpk:JO40_05580 or gsk:KN400_1880 or caci:CLOAM0660 or cbut:ATN24_01535 or bcz:BCE33L4806 or haz:A9404_10295 or hall:LC1Hm_2442 or bwe:BcerKBAB4_2466 or fbr:FBFL15_0403 or bwe:BcerKBAB4_1884 or fnu:FN1057 or pnu:Pnuc_1664 or pms:KNP414_04298 | -
rxn31997_c: N-Acetylputrescine:oxygen | H2O + O2 + N-Acetylputrescine -> NH3 + H2O2 + N4-Acetylaminobutanal | cytosol | 1.4.3.4 | btf:YBT020_10535 or bww:bwei_3087 | -
rxn33696_c: N4-Acetylaminobutanal:NAD+ oxidoreductase | N4-Acetylaminobutanal + H2O + NAD <-> 4-Acetamidobutanoate + NADH + 2 H+ | cytosol | 1.2.1.3 | bal:BACI_c27950 or bcr:BCAH187_A3572 or btro:FJR70_05010 or btro:FJR70_28700 or bcr:BCAH187_A3579 or sld:T261_0279 | -
rxn14077_c: putrescine:pyruvate aminotransferase | Pyruvate + Putrescine <-> L-Alanine + 4-Aminobutanal | cytosol | 2.6.1.-, 2.6.1.113, 2.6.1.29 | bmur:ABE28_002515 | -
rxn33132_c: 4-Aminobutyraldehyde:NAD+ oxidoreductase | 4-Aminobutanal + H2O + NADP <-> GABA + NADPH + 2 H+ | cytosol | 1.2.1.3 | bal:BACI_c27950 or bcr:BCAH187_A3572 or btro:FJR70_05010 or btro:FJR70_28700 or bcr:BCAH187_A3579 or sld:T261_0279 | -
rxn30209_c: 1-pyrroline dehydrogenase | H2O + NAD + 4-Aminobutanal <-> NADH + 2 H+ + GABA | cytosol | 1.2.1.-, 1.2.1.19, 1.2.1.3 | bal:BACI_c27950 or bcr:BCAH187_A3572 or btro:FJR70_05010 or btro:FJR70_28700 or bcr:BCAH187_A3579 or sld:T261_0279 | -
rxn31988_c: ARGINASE-RXN | H2O + L-Arginine <-> Ornithine + Urea | cytosol | 3.5.3.1 | bcef:BcrFT9_00168 | -
rxn28051_c: Carbamoyl-phosphate:L-ornithine carbamoyltransferase | Ornithine + Carbamoylphosphate -> Phosphate + H+ + Citrulline | cytosol | 2.1.3.3 | btl:BALH_3743 | -
rxn14091_c: N-(omega)-Hydroxyarginine,NADPH:oxygen oxidoreductase(nitric-oxide-forming) | 2 N-(omega)-Hydroxyarginine + NADPH + 2 O2 <-> 2 H2O + NADP + H+ + 2 Citrulline + 2 NO | cytosol | 1.14.13.165, 1.14.13.39 | toq:HCG51_05865 | -
rxn00471_c: L-Ornithine Ammonia-Lyase (Cyclizing; L-Proline-Forming) | Ornithine -> L-Proline + NH3 | cytosol | 4.3.1.12 | btf:YBT020_04785 or car:cauri_1343 | -
rxn38909_c: 1-pyrroline-5-carboxylate reductase | L-Proline + NADP <-> 1-Pyrroline-5-carboxylate + NADPH + 2 H+ | cytosol | 1.5.1.2 | srw:TUE45_01401 or bmyo:BG05_1884 or bli:BL03773 or bty:Btoyo_2899 or bwe:BcerKBAB4_2791 | -
rxn38910_c: 1-pyrroline-5-carboxylate reductase | NAD + L-Proline <-> NADH + 2 H+ + 1-Pyrroline-5-carboxylate | cytosol | 1.5.1.2 | srw:TUE45_01401 or bmyo:BG05_1884 or bli:BL03773 or bty:Btoyo_2899 or bwe:BcerKBAB4_2791 | -
rxn00933_c: Proline Racemase | L-Proline -> D-Proline | cytosol | 5.1.1.4 | btm:MC28_2023 or bwe:BcerKBAB4_0800 or bce:BC2834 | -
rxn35318_c: Urea:carbon-dioxide ligase (ADP-forming) | ATP + Urea + H2CO3 <-> ADP + Phosphate + H+ + Allophanate | cytosol | 6.3.4.6 | htq:FRZ44_06530 | -
rxn00002_c: Urea-1-carboxylate amidohydrolase | Allophanate + H2O + 3 H+ -> 2 CO2 + 2 NH3 | cytosol | 3.5.1.54 | ndp:E2C04_14660 or rle:pRL100433 | -
rxn38123_c: ATP-L-glutamate 5-phosphotransferase | ATP + L-Glutamate <-> ADP + L-Glutamyl 5-phosphate | cytosol | 2.7.2.11 | bty:Btoyo_0275 | -
rxn34567_c: Glutamate-5-Semialdehyde Dehydrogenase, Glyoxysome | L-Glutamyl 5-phosphate + NADPH + H+ -> L-Glutamate5-semialdehyde + NADP + Phosphate | cytosol | 1.2.1.41 | bwe:BcerKBAB4_2789 | -
rxn38142_c: 4-Guanidinobutanamide amidohydrolase | 4-Guanidinobutanamide + H2O -> 4-Guanidinobutanoate + NH3 | cytosol | 3.5.1.4 | fbt:D770_25305 or bwe:BcerKBAB4_1921 or lagg:B0E33_10030 or bwd:CT694_13670 | -
rxn02090_c: Creatinine iminohydrolase | Creatinine + H2O + H+ <-> N-Methylhydantoin + NH3 | cytosol | 3.5.4.1, 3.5.4.21 | bgz:XH91_21265 or meye:TL18_00830 or zdf:AN401_15245 | -
rxn35371_c: ARGDC | L-Arginine + H+ <-> Agmatine + CO2 | cytosol | 4.1.1.19 | apak:AP3564_05045 or bwe:BcerKBAB4_3788 | -
rxn33452_c: Agmatinase | H2O + Agmatine -> Urea + Putrescine | cytosol | 3.5.3.11 | bwe:BcerKBAB4_5163 | -
rxn30602_c: AGMATINE-DEIMINASE-RXN | H2O + Agmatine -> N-Carbamoylputrescine + NH3 | cytosol | 3.5.3.12 | bca:BCE_3505 or bce:BC3489 or nsa:Nitsa_0838 or bcg:BCG9842_B1755 | -
rxn05124_c: rxn05124 | gamma-L-Glutamylputrescine + H2O + O2 -> gamma-glutamyl-gamma-butyraldehyde + NH3 + H2O2 | cytosol | 1.4.3.-, 1.4.3.M3 | bmyc:DJ92_475 or btt:HD73_0482 or bac:BamMC406_5161 or bty:Btoyo_0524 | -
rxn00396_c: Atp:L-Arginine Nomega-Phosphotransferase | ATP + L-Arginine <-> Phosphoarginine + ADP + H+ | cytosol | 2.7.3.3 | alp:LPB137_00180 | -
rxn01374_c: Creatinine amidohydrolase | Creatinine + H2O <-> Creatine | cytosol | 3.5.2.10 | crs:FQB35_12790 | -
rxn14058_c: L-Arginine,NADPH:oxygen oxidoreductase (nitric-oxide-forming) | 3 NADPH + 4 O2 + 2 L-Arginine + H+ -> 2 NO + 4 H2O + 3 NADP + 2 Citrulline | cytosol | 1.14.13.39 | toq:HCG51_05865 | -
rxn00400_c: L-Arginine,Nadph:Oxygen Oxidoreductase (N-(Omega)-Hydroxyarginine-Forming) | NADPH + O2 + L-Arginine + H+ -> H2O + NADP + N-(omega)-Hydroxyarginine | cytosol | 1.14.13.39 | toq:HCG51_05865 | -
rxn01635_c: 1-Pyrroline-4-hydroxy-2-carboxylate aminohydrolase (decyclizing) | NH3 + 2,5-Dioxopentanoate -> 1-Pyrroline-4-hydroxy-2-carboxylate + H2O + H+ | cytosol | 3.5.4.22 | beo:BEH_14560 | -